PHAs Metabolism in Rhodovulum sulfidophilum DSM 1374
Subsystem of EMBL GEMs Rhodovulum sulfidophilum DSM 1374, a genome-scale metabolic model of Rhodovulum sulfidophilum DSM 1374. It holds 14 reactions and 1 gene.
The model file names no subsystems; reactions are grouped by the subsystem or pathway that their identifiers have in BiGG, VMH, KEGG or MetaCyc, so a group may be only a fragment of its pathway.

reaction | equation | compartment | EC | gene rule | PMID
DPHAPC100 | Coenzyme A + C10:0-Medium-chain length Polyhydroxyalkanoate. → (R)-Hydroxydecanoyl-CoA + Medium-chain length Polyhydroxyalkanoate growing. | cytosol | - | - | -
PHAPC100 | (R)-Hydroxydecanoyl-CoA + Medium-chain length Polyhydroxyalkanoate growing. → Coenzyme A + C10:0-Medium-chain length Polyhydroxyalkanoate. | cytosol | - | WP_081252067.1 | -
PHAPC120 | (R)-3-Hydroxydodecanoyl-CoA + Medium-chain length Polyhydroxyalkanoate growing. → Coenzyme A + C12:0-Medium-chain length Polyhydroxyalkanoate. | cytosol | - | WP_081252067.1 | -
DPHAPC120 | Coenzyme A + C12:0-Medium-chain length Polyhydroxyalkanoate. → (R)-3-Hydroxydodecanoyl-CoA + Medium-chain length Polyhydroxyalkanoate growing. | cytosol | - | - | -
PHAPC121 | (R)-Hydroxydodecanoyl-5-en-CoA + Medium-chain length Polyhydroxyalkanoate growing. → Coenzyme A + C12:1-Medium-chain length Polyhydroxyalkanoate. | cytosol | - | WP_081252067.1 | -
DPHAPC121 | Coenzyme A + C12:1-Medium-chain length Polyhydroxyalkanoate. → (R)-Hydroxydodecanoyl-5-en-CoA + Medium-chain length Polyhydroxyalkanoate growing. | cytosol | - | - | -
PHAPC140 | (R)-3-hydroxytetradecanoyl-coa + Medium-chain length Polyhydroxyalkanoate growing. → Coenzyme A + C14:0-Medium-chain length Polyhydroxyalkanoate. | cytosol | - | WP_081252067.1 | -
DPHAPC140 | Coenzyme A + C14:0-Medium-chain length Polyhydroxyalkanoate. → (R)-3-hydroxytetradecanoyl-coa + Medium-chain length Polyhydroxyalkanoate growing. | cytosol | - | - | -
PHAPC141 | (R)-3-hydroxy-cis-myristol-7-eoyl-CoA + Medium-chain length Polyhydroxyalkanoate growing. → Coenzyme A + C14:1-Medium-chain length Polyhydroxyalkanoate. | cytosol | - | WP_081252067.1 | -
DPHAPC141 | Coenzyme A + C14:1-Medium-chain length Polyhydroxyalkanoate. → (R)-3-hydroxy-cis-myristol-7-eoyl-CoA + Medium-chain length Polyhydroxyalkanoate growing. | cytosol | - | - | -
PHAPC60 | (R)-Hydroxyhexanoyl-CoA + Medium-chain length Polyhydroxyalkanoate growing. → Coenzyme A + C6:0-Medium-chain length Polyhydroxyalkanoate | cytosol | - | WP_081252067.1 | -
DPHAPC60 | Coenzyme A + C6:0-Medium-chain length Polyhydroxyalkanoate → (R)-Hydroxyhexanoyl-CoA + Medium-chain length Polyhydroxyalkanoate growing. | cytosol | - | - | -
PHAPC80 | (R)-Hydroxyoctanoyl-CoA + Medium-chain length Polyhydroxyalkanoate growing. → Coenzyme A + C8:0-Medium-chain length Polyhydroxyalkanoate. | cytosol | - | WP_081252067.1 | -
DPHAPC80 | Coenzyme A + C8:0-Medium-chain length Polyhydroxyalkanoate. → (R)-Hydroxyoctanoyl-CoA + Medium-chain length Polyhydroxyalkanoate growing. | cytosol | - | - | -